Tetrahydrofolate biosynthesis in Candidatus Pantoea soli

Class: Cofactor biosynthesis. Proteins placed by automatic annotation (unreviewed entries).

Sub-pathway: 2-amino-4-hydroxy-6-hydroxymethyl-7,8-dihydropteridine diphosphate from 7,8-dihydroneopterin triphosphate
Step 3 of 4: dihydroneopterin aldolase (EC 4.1.2.25); 7,8-dihydroneopterin epimerase (EC 5.1.99.8). Genes: D8B20_14810 (A0A518XG12)
  7,8-dihydroneopterin = 6-hydroxymethyl-7,8-dihydropterin + glycolaldehyde [RHEA:10540]
  7,8-dihydroneopterin = 7,8-dihydromonapterin [RHEA:45328]

Sub-pathway: 7,8-dihydrofolate from 2-amino-4-hydroxy-6-hydroxymethyl-7,8-dihydropteridine diphosphate and 4-aminobenzoate
Step 1 of 2: dihydropteroate synthase (EC 2.5.1.15). Genes: D8B20_02165 (A0A518X997)
  (7,8-dihydropterin-6-yl)methyl diphosphate + 4-aminobenzoate = 7,8-dihydropteroate + diphosphate [RHEA:19949]
Step 2 of 2: tetrahydrofolate synthase (EC 6.3.2.17); dihydrofolate synthase (EC 6.3.2.12). Genes: D8B20_11850 (A0A518XEP0)
  (6S)-5,6,7,8-tetrahydrofolyl-(gamma-L-Glu)(n) + L-glutamate + ATP = (6S)-5,6,7,8-tetrahydrofolyl-(gamma-L-Glu)(n+1) + ADP + phosphate + H(+) [RHEA:10580]
  7,8-dihydropteroate + L-glutamate + ATP = 7,8-dihydrofolate + ADP + phosphate + H(+) [RHEA:23584]
  (6R)-5,10-methylenetetrahydrofolyl-(gamma-L-Glu)(n) + L-glutamate + ATP = (6R)-5,10-methylenetetrahydrofolyl-(gamma-L-Glu)(n+1) + ADP + phosphate + H(+) [RHEA:51912]
  10-formyltetrahydrofolyl-(gamma-L-Glu)(n) + L-glutamate + ATP = 10-formyltetrahydrofolyl-(gamma-L-Glu)(n+1) + ADP + phosphate + H(+) [RHEA:51904]

Sub-pathway: 5,6,7,8-tetrahydrofolate from 7,8-dihydrofolate
Step 1 of 1: dihydrofolate reductase (EC 1.5.1.3). Genes: D8B20_03125 (A0A518XA79)
  (6S)-5,6,7,8-tetrahydrofolate + NADP(+) = 7,8-dihydrofolate + NADPH + H(+) [RHEA:15009]

Not placed at a step:
Other members. Genes: folK (D8B20_03515, A0A518XA04)
